Fatty acid metabolism in Gossypium aridum

Class: Lipid metabolism. Proteins placed by automatic annotation (unreviewed entries).

Member: stearoyl-[acyl-carrier-protein] 9-desaturase (EC 1.14.19.2). Genes: Goari_016316 (A0A7J8WI51), Goari_019663 (A0A7J8WUS2), Goari_023812 (A0A7J8X4P5), Goari_002737 (A0A7J8Y981), Goari_022657 (A0A7J8YSC6)
  octadecanoyl-[ACP] + 2 reduced [2Fe-2S]-[ferredoxin] + O2 + 2 H(+) = (9Z)-octadecenoyl-[ACP] + 2 oxidized [2Fe-2S]-[ferredoxin] + 2 H2O [RHEA:11776]
Other members. Genes: Goari_017681 (A0A7J8WM94)
